Malonyl-CoA biosynthesis in Neisseria arctica

Class: Lipid metabolism. Proteins placed by automatic annotation (unreviewed entries).

Sub-pathway: malonyl-CoA from acetyl-CoA
Step 1 of 1: biotin carboxylase (EC 6.3.4.14). Genes: PL75_05545 (A0A0J0YS57)
  N(6)-biotinyl-L-lysyl-[protein] + hydrogencarbonate + ATP = N(6)-carboxybiotinyl-L-lysyl-[protein] + ADP + phosphate + H(+) [RHEA:13501]
Step 1 of 1: acetyl-CoA carboxytransferase (EC 2.1.3.15). Genes: accD (PL75_10375, A0A0J0YPG1), accA (PL75_08215, A0A0J0YQG7)
  N(6)-carboxybiotinyl-L-lysyl-[protein] + acetyl-CoA = N(6)-biotinyl-L-lysyl-[protein] + malonyl-CoA [RHEA:54728]
